# DNA damage response > nucleotide excision repair (NER) > multi-functional TFIIh complex > core module > subunit SSL1

Organism: Elaeis guineensis
Source: MapMan bin assignment (PLAZA 5.0)

Genes assigned to this bin (2):
- p5.00_sc00185_p0022
- p5.00_sc00231_p0011

Identifier: 14.6.3.2.2
Parent bin: DNA damage response > nucleotide excision repair (NER) > multi-functional TFIIh complex > core module
